Pathway: C5-Branched dibasic acid metabolism - Actinomyces timonensis
KEGG pathway atin00660
Organism: Actinomyces timonensis (Prokaryotes > Bacteria > Actinomycetota > Actinomyces)
The steps and any description are KEGG's general ones. This genome's genes are matched to them by orthology.
Only part of this genome's gene assignments is listed here.
Class: Metabolism > Carbohydrate metabolism

[Reactions]
  Itaconate <=> Itaconyl-CoA. ATP + Itaconate + CoA <=> ADP + Orthophosphate + Itaconyl-CoA (R02404, EC 6.2.1.5). Catalysed by succinyl-CoA synthetase alpha subunit: sucD (ABXS69_08670).
